L-kynurenine degradation in Massilia timonae CCUG 45783

Class: Amino-acid degradation. Proteins placed by automatic annotation (unreviewed entries).

Sub-pathway: L-alanine and anthranilate from L-kynurenine
Step 1 of 1: kynureninase (EC 3.7.1.3). Genes: kynU (HMPREF9710_02368, K9DYP3)
  L-kynurenine + H2O = anthranilate + L-alanine + H(+) [RHEA:16813]
  3-hydroxy-L-kynurenine + H2O = 3-hydroxyanthranilate + L-alanine + H(+) [RHEA:25143]
